A KEGG organism pathway
Organism: Clostridium hylemonae (Prokaryotes > Bacteria > Clostridia > Lachnoclostridium)
Projected from a reference pathway through KEGG orthologs, so not all of it need apply to this organism.

[Reaction sequence 1]
1. Phosphatidate => CDP-diacylglycerol. CTP + Phosphatidate <=> Diphosphate + CDP-diacylglycerol (R01799, EC 2.7.7.41). Catalysed by phosphatidate cytidylyltransferase: CE91St63_13730.
2. CDP-diacylglycerol => Phosphatidylserine. CDP-diacylglycerol + L-Serine <=> CMP + Phosphatidylserine (R01800, EC 2.7.8.8). Catalysed by CDP-diacylglycerol---serine O-phosphatidyltransferase: CE91St63_07280.
3. Phosphatidylserine => Phosphatidylethanolamine. Phosphatidylserine <=> Phosphatidylethanolamine + CO2 (R02055, EC 4.1.1.65). Catalysed by phosphatidylserine decarboxylase: psd2 (CE91St63_07290).

[Further reactions]
1,2-Diacyl-sn-glycerol => Phosphatidate. ATP + 1,2-Diacyl-sn-glycerol <=> ADP + Phosphatidate (R02240, EC 2.7.1.107). Catalysed by diacylglycerol kinase (ATP): dagK (CE91St63_30210).
sn-Glycero-3-phosphocholine => sn-Glycerol 3-phosphate + Choline. sn-Glycero-3-phosphocholine + H2O <=> Choline + sn-Glycerol 3-phosphate (R01030, EC 3.1.4.46). Catalysed by glycerophosphoryl diester phosphodiesterase: CE91St63_19230.
sn-Glycerol 3-phosphate <=> Glycerone phosphate. sn-Glycerol 3-phosphate + NAD+ <=> Glycerone phosphate + NADH + H+ (R00842, EC 1.1.1.94). Catalysed by glycerol-3-phosphate dehydrogenase (NAD(P)+): gpsA (CE91St63_14590).
1-Acyl-sn-glycerol 3-phosphate => Phosphatidate. Phosphatidate + CoA <=> 1-Acyl-sn-glycerol 3-phosphate + Acyl-CoA (R02241, EC 2.3.1.51). Catalysed by 1-acyl-sn-glycerol-3-phosphate acyltransferase: CE91St63_00290, CE91St63_03620.
sn-Glycerol 3-phosphate <=> Glycerone phosphate. sn-Glycerol 3-phosphate + NADP+ <=> Glycerone phosphate + NADPH + H+ (R00844, EC 1.1.1.94). Catalysed by glycerol-3-phosphate dehydrogenase (NAD(P)+): gpsA.
sn-Glycerol 3-phosphate <=> Glycerone phosphate. sn-Glycerol 3-phosphate + FAD <=> Glycerone phosphate + FADH2 (R00848, EC 1.1.5.3). Catalysed by glycerol-3-phosphate dehydrogenase: glpA (CE91St63_06860), CE91St63_19340.
sn-Glycerol 3-phosphate => 1-Acyl-sn-glycerol 3-phosphate. Acyl phosphate + sn-Glycerol 3-phosphate <=> 1-Acyl-sn-glycerol 3-phosphate + Orthophosphate (R12241, EC 2.3.1.275). Catalysed by acyl phosphate:glycerol-3-phosphate acyltransferase: plsY (CE91St63_14580).
sn-Glycero-3-phosphoethanolamine => Ethanolamine + sn-Glycerol 3-phosphate. sn-Glycero-3-phosphoethanolamine + H2O <=> Ethanolamine + sn-Glycerol 3-phosphate (R01470, EC 3.1.4.46). Catalysed by glycerophosphoryl diester phosphodiesterase: CE91St63_19230.
CDP-diacylglycerol => Phosphatidylglycerophosphate. CDP-diacylglycerol + sn-Glycerol 3-phosphate <=> CMP + Phosphatidylglycerophosphate (R01801, EC 2.7.8.5). Catalysed by CDP-diacylglycerol---glycerol-3-phosphate 3-phosphatidyltransferase: pgsA (CE91St63_14970).
Phosphatidylglycerophosphate => Phosphatidylglycerol. Phosphatidylglycerophosphate + H2O <=> Phosphatidylglycerol + Orthophosphate (R02029, EC 3.1.3.27). Catalysed by phosphatidylglycerophosphatase: CE91St63_22560.
Phosphatidylglycerol => Cardiolipin. 2 Phosphatidylglycerol <=> Cardiolipin + Glycerol (R07390, EC 2.7.8.-). Catalysed by cardiolipin synthase A/B: cls2 (CE91St63_03800), CE91St63_20830.

This pathway is Glycerophospholipid metabolism - Clostridium hylemonae.
KEGG pathway chyl00564
Class: Metabolism > Lipid metabolism

[Modules complete in this genome]
Phosphatidylethanolamine (PE) biosynthesis, PA => PS => PE (M00093)
